L-methionine biosynthesis via de novo pathway in Trinickia soli

Class: Amino-acid biosynthesis. Proteins placed by automatic annotation (unreviewed entries).

Sub-pathway: L-homoserine from L-aspartate
Step 1 of 3: aspartate kinase (EC 2.7.2.4). Genes: C0Z19_24110 (A0A2N7VK37)
  L-aspartate + ATP = 4-phospho-L-aspartate + ADP [RHEA:23776]
Step 2 of 3: aspartate-semialdehyde dehydrogenase (EC 1.2.1.11). Genes: asd (C0Z19_25895, A0A2N7VH15)
  L-aspartate 4-semialdehyde + phosphate + NADP(+) = 4-phospho-L-aspartate + NADPH + H(+) [RHEA:24284]

Sub-pathway: O-succinyl-L-homoserine from L-homoserine
Step 1 of 1: homoserine O-succinyltransferase (EC 2.3.1.46). Genes: metXS (C0Z19_23540, A0A2N7VLF7)
  L-homoserine + succinyl-CoA = O-succinyl-L-homoserine + CoA [RHEA:22008]

Sub-pathway: L-homocysteine from O-succinyl-L-homoserine
Step 1 of 1. Genes: metZ (C0Z19_25820, A0A2N7VH19)
  O-succinyl-L-homoserine + hydrogen sulfide = L-homocysteine + succinate [RHEA:27826]

Sub-pathway: L-methionine from L-homocysteine (MetE route)
Step 1 of 1: 5-methyltetrahydropteroyltriglutamate--homocysteine S-methyltransferase (EC 2.1.1.14). Genes: metE (C0Z19_04260, A0A2N7WC78)
  5-methyltetrahydropteroyltri-L-glutamate + L-homocysteine = tetrahydropteroyltri-L-glutamate + L-methionine [RHEA:21196]

Not placed at a step:
Other members. Genes: C0Z19_02505 (A0A2N7WDT6)
